A KEGG organism pathway
Organism: Streptococcus parasuis (Prokaryotes > Bacteria > Bacilli > Streptococcus)
Projected from a reference pathway through KEGG orthologs, so not all of it need apply to this organism.

## Reaction sequence 1
(1) L-Glutamate => L-Glutamyl 5-phosphate. ATP + L-Glutamate <=> ADP + L-Glutamyl 5-phosphate (R00239, EC 2.7.2.11). Catalysed by glutamate 5-kinase: proB (KQ224_03425).
(2) L-Glutamyl 5-phosphate => L-Glutamate 5-semialdehyde. L-Glutamate 5-semialdehyde + Orthophosphate + NADP+ <=> L-Glutamyl 5-phosphate + NADPH + H+ (R03313, EC 1.2.1.41). Catalysed by glutamate-5-semialdehyde dehydrogenase: KQ224_03420.
(3) L-Glutamate 5-semialdehyde <=> (S)-1-Pyrroline-5-carboxylate. L-Glutamate 5-semialdehyde <=> (S)-1-Pyrroline-5-carboxylate + H2O (R03314). Non-enzymatic.
(4) (S)-1-Pyrroline-5-carboxylate <=> L-Proline. L-Proline + NADP+ <=> (S)-1-Pyrroline-5-carboxylate + NADPH + H+ (R01251, EC 1.5.1.2). Catalysed by pyrroline-5-carboxylate reductase: proC (KQ224_03415).

## Reaction sequence 2 (genes listed for only part of it)
(1) L-Arginine => Agmatine. L-Arginine <=> Agmatine + CO2 (R00566, EC 4.1.1.19). Catalysed by arginine decarboxylase: KQ224_02810.
(2) Agmatine => Putrescine. Reaction R01157. No gene is listed for this step.
(3) New starting compound: S-Adenosyl-L-methionine => S-Adenosylmethioninamine. Reaction R00178. No gene is listed for this step.
(4) S-Adenosylmethioninamine + Putrescine => Spermidine. S-Adenosylmethioninamine + Putrescine <=> 5'-Methylthioadenosine + Spermidine (R01920, EC 2.5.1.16). Catalysed by spermidine synthase: speE (KQ224_02805).

## Further reactions
  (S)-1-Pyrroline-5-carboxylate <=> L-Proline. L-Proline + NAD+ <=> (S)-1-Pyrroline-5-carboxylate + NADH + H+ (R01248, EC 1.5.1.2). Catalysed by pyrroline-5-carboxylate reductase: proC.
  4-Guanidinobutanamide => 4-Guanidinobutanoate. 4-Guanidinobutanamide + H2O <=> 4-Guanidinobutanoate + Ammonia (R03180, EC 3.5.1.4). Catalysed by amidase: KQ224_08945.
  Agmatine => N-Carbamoylputrescine. Agmatine + H2O <=> N-Carbamoylputrescine + Ammonia (R01416, EC 3.5.3.12). Catalysed by agmatine deiminase: aguA (KQ224_02790).
  N-Carbamoylputrescine => Putrescine. N-Carbamoylputrescine + H2O <=> Putrescine + CO2 + Ammonia (R01152, EC 3.5.1.53). Catalysed by N-carbamoylputrescine amidase: aguB (KQ224_02785).
  Agmatine => N1-[(S)-3-amino-3-carboxypropyl]agmatine. N1-[(S)-3-amino-3-carboxypropyl]agmatine + NADP+ + H2O <=> Agmatine + L-Aspartate 4-semialdehyde + NADPH + H+ (R13291, EC 1.5.1.55). Catalysed by carboxyaminopropylagmatine dehydrogenase: KQ224_02800.
  N1-[(S)-3-amino-3-carboxypropyl]agmatine => N1-(3-Aminopropyl)agmatine. N1-[(S)-3-amino-3-carboxypropyl]agmatine <=> N1-(3-Aminopropyl)agmatine + CO2 (R13284, EC 4.1.1.127). Catalysed by carboxyaminopropylagmatine decarboxylase: nspC (KQ224_02795).
  L-1-Pyrroline-3-hydroxy-5-carboxylate => Hydroxyproline. Hydroxyproline + NAD+ <=> L-1-Pyrroline-3-hydroxy-5-carboxylate + NADH + H+ (R03291, EC 1.5.1.2). Catalysed by pyrroline-5-carboxylate reductase: proC.
  L-1-Pyrroline-3-hydroxy-5-carboxylate => Hydroxyproline. Hydroxyproline + NADP+ <=> L-1-Pyrroline-3-hydroxy-5-carboxylate + NADPH + H+ (R03293, EC 1.5.1.2). Catalysed by pyrroline-5-carboxylate reductase: proC.

This pathway is Arginine and proline metabolism - Streptococcus parasuis.
KEGG pathway spab00330
Class: Metabolism > Amino acid metabolism

## Modules complete in this genome
  Proline biosynthesis, glutamate => proline (M00015)
